# Nicotinate and nicotinamide metabolism - Actinia tenebrosa (Australian red waratah sea anemone)
KEGG pathway aten00760
Organism: Actinia tenebrosa (Australian red waratah sea anemone) (Eukaryotes > Animals > other Eumetazoa > Cnidarians)
Projected from a reference pathway through KEGG orthologs, so not all of it need apply to this organism.
Class: Metabolism > Metabolism of cofactors and vitamins

NAD biosynthesis, aspartate => quinolinate => NAD (module M00115, partly present):
1. L-Aspartate => Iminoaspartate. Reaction R00481 or R07410 or R07407. No gene is listed for this step.
2. Iminoaspartate => Quinolinate. Reaction R04292. No gene is listed for this step.
3. Quinolinate => Nicotinate D-ribonucleotide. Nicotinate D-ribonucleotide + Diphosphate + CO2 <=> Quinolinate + 5-Phospho-alpha-D-ribose 1-diphosphate (R03348, EC 2.4.2.19). Catalysed by nicotinate-nucleotide pyrophosphorylase (carboxylating): 116299127.
4. Nicotinate D-ribonucleotide <=> Deamino-NAD+. ATP + Nicotinate D-ribonucleotide <=> Diphosphate + Deamino-NAD+ (R03005, EC 2.7.7.1, 2.7.7.18). Catalysed by nicotinamide mononucleotide adenylyltransferase: 116287624.
5. Deamino-NAD+ => NAD+. ATP + Deamino-NAD+ + L-Glutamine + H2O <=> AMP + Diphosphate + NAD+ + L-Glutamate (R00257, EC 6.3.5.1). Catalysed by NAD+ synthase (glutamine-hydrolysing): 116286502, 116286510.

Further reactions:
  Nicotinate D-ribonucleotide <=> Nicotinate. Nicotinate D-ribonucleotide + Diphosphate + ADP + Orthophosphate <=> Nicotinate + 5-Phospho-alpha-D-ribose 1-diphosphate + ATP + H2O + H+ (R01724, EC 6.3.4.21). Catalysed by nicotinate phosphoribosyltransferase: 116290418.
  Nicotinate D-ribonucleotide => Nicotinate D-ribonucleoside. Nicotinate D-ribonucleotide + H2O <=> Nicotinate D-ribonucleoside + Orthophosphate (R03346, EC 3.1.3.5). Catalysed by 5'-nucleotidase: 116304146, 116304153, 116288506, 116297906; 5'-nucleotidase: 116305311.
  Nicotinate D-ribonucleoside <=> Nicotinate. Nicotinate D-ribonucleoside + Orthophosphate <=> Nicotinate + alpha-D-Ribose 1-phosphate + H+ (R02295, EC 2.4.2.1). Catalysed by purine-nucleoside phosphorylase: 116289729.
  Deamino-NAD+ => Nicotinate D-ribonucleotide. Deamino-NAD+ + H2O <=> AMP + Nicotinate D-ribonucleotide (R03004, EC 3.6.1.9). Catalysed by ectonucleotide pyrophosphatase/phosphodiesterase family member 1/3: 116288875.
  NAD+ => Nicotinamide. NAD+ + H2O <=> Nicotinamide + ADP-ribose (R00102, EC 3.2.2.6). Catalysed by ADP-ribosyl cyclase 1: 116302620, 116302029; ADP-ribosyl cyclase 2: 116291709.
  Nicotinamide => 1-Methylnicotinamide. S-Adenosyl-L-methionine + Nicotinamide + H+ <=> S-Adenosyl-L-homocysteine + 1-Methylnicotinamide (R01269, EC 2.1.1.1). Catalysed by nicotinamide N-methyltransferase: 116299147, 116299156, 116299157.
  NAD+ => Nicotinamide D-ribonucleotide. NAD+ + H2O <=> AMP + Nicotinamide D-ribonucleotide (R00103, EC 3.6.1.9). Catalysed by ectonucleotide pyrophosphatase/phosphodiesterase family member 1/3: 116288875.
  Nicotinamide D-ribonucleotide <=> NAD+. ATP + Nicotinamide D-ribonucleotide <=> Diphosphate + NAD+ (R00137, EC 2.7.7.1, 2.7.7.18). Catalysed by nicotinamide mononucleotide adenylyltransferase: 116287624.
  NAD+ => NADP+. ATP + NAD+ <=> ADP + NADP+ (R00104, EC 2.7.1.23). Catalysed by NAD+ kinase: 116299095.
  NADP+ => Nicotinamide. NADP+ + Nicotinate <=> Nicotinamide + Nicotinic acid adenine dinucleotide phosphate (R00119, EC 2.4.99.20). Catalysed by ADP-ribosyl cyclase 1: 116302620, 116302029; ADP-ribosyl cyclase 2: 116291709.
  NAD+ => Nicotinamide. NAD+ + Histone N6-acetyl-L-lysine + H2O <=> Nicotinamide + Histone-L-lysine + O-Acetyl-ADP-ribose + H+ (R10633, EC 2.3.1.286). Catalysed by NAD-dependent protein deacetylase sirtuin 1: 116286719; NAD-dependent protein deacetylase sirtuin 2: 116305658; NAD-dependent protein deacetylase sirtuin 3: 116294184; NAD-dependent protein deacetylase/lipoamidase sirtuin 4: 116286776; NAD-dependent protein deacetylase sirtuin 5: 116300369; NAD-dependent protein deacetylase sirtuin 6: 116297460, 116300405, 116300717; NAD-dependent protein deacetylase sirtuin 7: 116292678.
  NAD+ => Nicotinamide. NAD+ + Protein N6-acetyl-L-lysine + H2O <=> Nicotinamide + Protein lysine + O-Acetyl-ADP-ribose + H+ (R10634, EC 2.3.1.286). Catalysed by NAD-dependent protein deacetylase sirtuin 1: 116286719; NAD-dependent protein deacetylase sirtuin 2: 116305658; NAD-dependent protein deacetylase sirtuin 3: 116294184; NAD-dependent protein deacetylase/lipoamidase sirtuin 4: 116286776; NAD-dependent protein deacetylase sirtuin 5: 116300369; NAD-dependent protein deacetylase sirtuin 6: 116297460, 116300405, 116300717; NAD-dependent protein deacetylase sirtuin 7: 116292678.
  NAD+ <=> NADP+. NADPH + NAD+ + H+ <=> NADP+ + NADH + H+ (R13176, EC 7.1.1.1). Catalysed by proton-translocating NAD(P)+ transhydrogenase: 116305171.
  Nicotinamide D-ribonucleotide <=> Nicotinamide. Nicotinamide D-ribonucleotide + Diphosphate <=> Nicotinamide + 5-Phospho-alpha-D-ribose 1-diphosphate (R01271, EC 2.4.2.12). Catalysed by nicotinamide phosphoribosyltransferase: 116308254, 116302032.
  Nicotinamide D-ribonucleotide => Nicotinamide-beta-riboside. Nicotinamide D-ribonucleotide + H2O <=> Nicotinamide-beta-riboside + Orthophosphate (R02323, EC 3.1.3.5). Catalysed by 5'-nucleotidase: 116304146, 116304153, 116288506, 116297906; 5'-nucleotidase: 116305311.
  Nicotinamide-beta-riboside <=> Nicotinamide. Nicotinamide-beta-riboside + Orthophosphate <=> Nicotinamide + alpha-D-Ribose 1-phosphate (R02294, EC 2.4.2.1). Catalysed by purine-nucleoside phosphorylase: 116289729.

Modules complete in this genome:
  NAD biosynthesis, tryptophan => quinolinate => NAD (M00912)
